# Taurine and hypotaurine metabolism - Campylobacter jejuni subsp. jejuni NCTC 11168 = ATCC 700819
KEGG pathway cje00430
Organism: Campylobacter jejuni subsp. jejuni NCTC 11168 = ATCC 700819 (Prokaryotes > Bacteria > Campylobacterota > Campylobacter)
The steps and any description are KEGG's general ones. This genome's genes are matched to them by orthology.
Class: Metabolism > Metabolism of other amino acids

Phosphate acetyltransferase-acetate kinase pathway, acetyl-CoA => acetate (module M00579, complete in this genome):
1) Acetyl-CoA <=> Acetyl phosphate. Acetyl-CoA + Orthophosphate <=> CoA + Acetyl phosphate (R00230, EC 2.3.1.8). Catalysed by phosphate acetyltransferase: pta (Cj0688).
2) Acetyl phosphate <=> Acetate. ATP + Acetate <=> ADP + Acetyl phosphate (R00315, EC 2.7.2.1). Catalysed by acetate kinase: ackA (Cj0689).

Modules complete in this genome:
- Phosphate acetyltransferase-acetate kinase pathway, acetyl-CoA => acetate (M00579)
